A KEGG organism pathway
Organism: Archaeon GW2011_AR20 (Prokaryotes > Archaea > unclassified Archaea)
Genes are placed on KEGG's reference pathway by orthology. The organism may not use every step.
Only part of this genome's gene assignments is listed here.

Reactions
- (S)-Dihydroorotate <=> Orotate. (S)-Dihydroorotate + Quinone <=> Orotate + Hydroquinone (R01868, EC 1.3.5.2). Catalysed by dihydroorotate dehydrogenase: QT11_C0001G0623.
- UDP => dUDP. dUDP + Thioredoxin disulfide + H2O <=> Thioredoxin + UDP (R02018, EC 1.17.4.1). Catalysed by ribonucleoside-diphosphate reductase alpha chain: QT11_C0001G0111.
- CMP <=> CDP. ATP + CMP <=> ADP + CDP (R00512, EC 2.7.4.25). Catalysed by CMP/dCMP kinase: QT11_C0001G0007.
- CDP => dCDP. dCDP + Thioredoxin disulfide + H2O <=> Thioredoxin + CDP (R02024, EC 1.17.4.1). Catalysed by ribonucleoside-diphosphate reductase alpha chain: QT11_C0001G0111.
- dCMP => dUMP. dCMP + H2O <=> dUMP + Ammonia (R01663, EC 3.5.4.12). Catalysed by dCMP deaminase: QT11_C0001G0314.
- dCMP <=> dCDP. ATP + dCMP <=> ADP + dCDP (R01665, EC 2.7.4.25). Catalysed by CMP/dCMP kinase: QT11_C0001G0007.

This pathway is Pyrimidine metabolism - Archaeon GW2011_AR20.
KEGG pathway arg00240
Class: Metabolism > Nucleotide metabolism
